Organism: Coturnix japonica. Proteins placed by automatic annotation (unreviewed entries).

Sub-pathway: phosphatidylcholine from phosphocholine
Step 1 of 2: choline-phosphate cytidylyltransferase (EC 2.7.7.15). Genes: PCYT1A (A0A8C2TRE7), PCYT1B (A0A8C2U0N6)
  phosphocholine + CTP + H(+) = CDP-choline + diphosphate [RHEA:18997]

Not placed at a step:
Member: phosphatidylethanolamine N-methyltransferase (EC 2.1.1.17); phosphatidyl-N-methylethanolamine N-methyltransferase (EC 2.1.1.71). Genes: PEMT (A0A8C2SPT3)
  a 1,2-diacyl-sn-glycero-3-phosphoethanolamine + S-adenosyl-L-methionine = a 1,2-diacyl-sn-glycero-3-phospho-N-methylethanolamine + S-adenosyl-L-homocysteine + H(+) [RHEA:11164]
  a 1,2-diacyl-sn-glycero-3-phospho-N,N-dimethylethanolamine + S-adenosyl-L-methionine = a 1,2-diacyl-sn-glycero-3-phosphocholine + S-adenosyl-L-homocysteine + H(+) [RHEA:32739]
  a 1,2-diacyl-sn-glycero-3-phospho-N-methylethanolamine + S-adenosyl-L-methionine = a 1,2-diacyl-sn-glycero-3-phospho-N,N-dimethylethanolamine + S-adenosyl-L-homocysteine + H(+) [RHEA:32735]
  1,2-di-(9Z-octadecenoyl)-sn-glycero-3-phospho-N-methylethanolamine + S-adenosyl-L-methionine = 1,2-di-(9Z-octadecenoyl)-sn-glycero-3-phospho-N,N-dimethylethanolamine + S-adenosyl-L-homocysteine + H(+) [RHEA:46112]
  1-hexadecanoyl-2-(4Z,7Z,10Z,13Z,16Z,19Z-docosahexaenoyl)-sn-glycero-3-phosphoethanolamine + S-adenosyl-L-methionine = 1-hexadecanoyl-2-(4Z,7Z,10Z,13Z,16Z,19Z-docosahexaenoyl)-sn-glycero-3-phospho-N-methylethanolamine + S-adenosyl-L-homocysteine + H(+) [RHEA:70763]
  1,2-di-(9Z-octadecenoyl)-sn-glycero-3-phospho-N,N-dimethylethanolamine + S-adenosyl-L-methionine = 1,2-di-(9Z-octadecenoyl)-sn-glycero-3-phosphocholine + S-adenosyl-L-homocysteine + H(+) [RHEA:70623]
  1,2-di-(9Z,12Z-octadecadienoyl)-sn-glycero-3-phosphoethanolamine + S-adenosyl-L-methionine = 1,2-di-(9Z,12Z-octadecadienoyl)-sn-glycero-3-phospho-N-methylethanolamine + S-adenosyl-L-homocysteine + H(+) [RHEA:70739]
  1,2-di-(9Z,12Z-octadecadienoyl)-sn-glycero-3-phospho-N-methylethanolamine + S-adenosyl-L-methionine = 1,2-di-(9Z,12Z-octadecadienoyl)-sn-glycero-3-phospho-N,N-dimethylethanolamine + S-adenosyl-L-homocysteine + H(+) [RHEA:70743]
  1,2-di-(9Z,12Z,15Z-octadecatrienoyl)-sn-glycero-3-phospho-N,N-dimethylethanolamine + S-adenosyl-L-methionine = 1,2-di-(9Z,12Z,15Z-octadecatrienoyl)-sn-glycero-3-phosphocholine + S-adenosyl-L-homocysteine + H(+) [RHEA:70759]
  1,2-di-(9Z-octadecenoyl)-sn-glycero-3-phosphoethanolamine + S-adenosyl-L-methionine = 1,2-di-(9Z-octadecenoyl)-sn-glycero-3-phospho-N-methylethanolamine + S-adenosyl-L-homocysteine + H(+) [RHEA:70619]
  1,2-di-(9Z,12Z,15Z-octadecatrienoyl)-sn-glycero-3-phospho-N-methylethanolamine + S-adenosyl-L-methionine = 1,2-di-(9Z,12Z,15Z-octadecatrienoyl)-sn-glycero-3-phospho-N,N-dimethylethanolamine + S-adenosyl-L-homocysteine + H(+) [RHEA:70755]
  1,2-di-(9Z,12Z-octadecadienoyl)-sn-glycero-3-phospho-N,N-dimethylethanolamine + S-adenosyl-L-methionine = 1,2-di-(9Z,12Z-octadecadienoyl)-sn-glycero-3-phosphocholine + S-adenosyl-L-homocysteine + H(+) [RHEA:70747]
  1-hexadecanoyl-2-(4Z,7Z,10Z,13Z,16Z,19Z-docosahexaenoyl)-sn-glycero-3-phospho-N,N-dimethylethanolamine + S-adenosyl-L-methionine = 1-hexadecanoyl-2-(4Z,7Z,10Z,13Z,16Z,19Z-docosahexaenoyl)-sn-glycero-3-phosphocholine + S-adenosyl-L-homocysteine + H(+) [RHEA:70771]
  1,2-di-(9Z,12Z,15Z-octadecatrienoyl)-sn-glycero-3-phosphoethanolamine + S-adenosyl-L-methionine = 1,2-di-(9Z,12Z,15Z-octadecatrienoyl)-sn-glycero-3-phospho-N-methylethanolamine + S-adenosyl-L-homocysteine + H(+) [RHEA:70751]
  1-hexadecanoyl-2-(4Z,7Z,10Z,13Z,16Z,19Z-docosahexaenoyl)-sn-glycero-3-phospho-N-methylethanolamine + S-adenosyl-L-methionine = 1-hexadecanoyl-2-(4Z,7Z,10Z,13Z,16Z,19Z-docosahexaenoyl)-sn-glycero-3-phospho-N,N-dimethylethanolamine + S-adenosyl-L-homocysteine + H(+) [RHEA:70767]

Pathway: phosphatidylcholine biosynthesis (phospholipid metabolism) in Coturnix japonica.
